Regulon: Glyma.03G162500 targets (part 2 of 2)
Species: Glycine max
Database: PlantRegMap
Method: promoter motif matches that lie in conserved elements or pass the FunTFBS conservation filter

Targets with a motif in a conserved element, continued:
Glyma.04G199300, Glyma.04G202000, Glyma.04G206200, Glyma.04G208300, Glyma.04G210700, Glyma.04G213900, Glyma.04G217700, Glyma.04G218900, Glyma.04G221900, Glyma.04G223400, Glyma.04G227700, Glyma.04G231300, Glyma.04G244900, Glyma.04G246000, Glyma.04G252700, Glyma.04G254000, Glyma.04G254400, Glyma.05G002300, Glyma.05G007700, Glyma.05G008400, Glyma.05G009000, Glyma.05G010200, Glyma.05G016700, Glyma.05G020000, Glyma.05G021300,
Glyma.05G023400, Glyma.05G026500, Glyma.05G026600, Glyma.05G032400, Glyma.05G032500, Glyma.05G038000, Glyma.05G038900, Glyma.05G046000, Glyma.05G050000, Glyma.05G056900, Glyma.05G059400, Glyma.05G060600, Glyma.05G064500, Glyma.05G069500, Glyma.05G070500, Glyma.05G077800, Glyma.05G081300, Glyma.05G081400, Glyma.05G088600, Glyma.05G096300, Glyma.05G096600, Glyma.05G106200, Glyma.05G116600, Glyma.05G120500, Glyma.05G141700,
Glyma.05G148900, Glyma.05G153300, Glyma.05G155300, Glyma.05G162400, Glyma.05G166600, Glyma.05G169000, Glyma.05G173200, Glyma.05G176200, Glyma.05G178600, Glyma.05G193900, Glyma.05G219900, Glyma.05G228000, Glyma.05G233500, Glyma.05G241800, Glyma.06G001000, Glyma.06G001300, Glyma.06G002800, Glyma.06G007700, Glyma.06G018700, Glyma.06G021100, Glyma.06G023400, Glyma.06G025500, Glyma.06G028300, Glyma.06G031400, Glyma.06G036100,
Glyma.06G039300, Glyma.06G040600, Glyma.06G040800, Glyma.06G042100, Glyma.06G042200, Glyma.06G042400, Glyma.06G045400, Glyma.06G051200, Glyma.06G054200, Glyma.06G055000, Glyma.06G055600, Glyma.06G058700, Glyma.06G069500, Glyma.06G074800, Glyma.06G093700, Glyma.06G093800, Glyma.06G094800, Glyma.06G097500, Glyma.06G099100, Glyma.06G108200, Glyma.06G113600, Glyma.06G118200, Glyma.06G122900, Glyma.06G126000, Glyma.06G136800,
Glyma.06G137300, Glyma.06G143000, Glyma.06G144300, Glyma.06G150700, Glyma.06G150800, Glyma.06G150900, Glyma.06G151000, Glyma.06G156000, Glyma.06G163600, Glyma.06G165800, Glyma.06G166200, Glyma.06G170600, Glyma.06G175500, Glyma.06G186200, Glyma.06G189000, Glyma.06G193000, Glyma.06G194900, Glyma.06G196300, Glyma.06G198300, Glyma.06G206800, Glyma.06G207400, Glyma.06G215200, Glyma.06G230200, Glyma.06G234200, Glyma.06G247700,
Glyma.06G252400, Glyma.06G253200, Glyma.06G257800, Glyma.06G270100, Glyma.06G275200, Glyma.06G275700, Glyma.06G283600, Glyma.06G284800, Glyma.06G284900, Glyma.06G289800, Glyma.06G291500, Glyma.06G291600, Glyma.06G304400, Glyma.06G309300, Glyma.06G310900, Glyma.06G313300, Glyma.06G314700, Glyma.06G317500, Glyma.06G318000, Glyma.06G324200, Glyma.07G005000, Glyma.07G010300, Glyma.07G011100, Glyma.07G029200, Glyma.07G030600,
Glyma.07G032500, Glyma.07G035300, Glyma.07G037400, Glyma.07G041100, Glyma.07G042300, Glyma.07G043200, Glyma.07G062800, Glyma.07G070000, Glyma.07G071300, Glyma.07G074800, Glyma.07G080300, Glyma.07G081200, Glyma.07G082200, Glyma.07G085800, Glyma.07G089000, Glyma.07G091000, Glyma.07G091300, Glyma.07G092400, Glyma.07G096300, Glyma.07G120200, Glyma.07G124700, Glyma.07G127400, Glyma.07G141600, Glyma.07G143400, Glyma.07G147400,
Glyma.07G161700, Glyma.07G165600, Glyma.07G167700, Glyma.07G169200, Glyma.07G170700, Glyma.07G172100, Glyma.07G173200, Glyma.07G177200, Glyma.07G204400, Glyma.07G204500, Glyma.07G205800, Glyma.07G207600, Glyma.07G209600, Glyma.07G212100, Glyma.07G216000, Glyma.07G221700, Glyma.07G224300, Glyma.07G226100, Glyma.07G234900, Glyma.07G242600, Glyma.07G243000, Glyma.07G243700, Glyma.07G254400, Glyma.07G257700, Glyma.07G264000,
Glyma.07G272900, Glyma.08G018600, Glyma.08G020000, Glyma.08G032700, Glyma.08G034000, Glyma.08G034900, Glyma.08G035700, Glyma.08G045600, Glyma.08G047100, Glyma.08G053800, Glyma.08G060800, Glyma.08G072900, Glyma.08G075000, Glyma.08G086600, Glyma.08G087300, Glyma.08G091000, Glyma.08G107100, Glyma.08G107900, Glyma.08G113200, Glyma.08G115200, Glyma.08G124600, Glyma.08G132500, Glyma.08G135300, Glyma.08G137100, Glyma.08G139300,
Glyma.08G139800, Glyma.08G157600, Glyma.08G164800, Glyma.08G183000, Glyma.08G196400, Glyma.08G202100, Glyma.08G206600, Glyma.08G218900, Glyma.08G225600, Glyma.08G226900, Glyma.08G232600, Glyma.08G235800, Glyma.08G238300, Glyma.08G239500, Glyma.08G240900, Glyma.08G244400, Glyma.08G245400, Glyma.08G246400, Glyma.08G259100, Glyma.08G278100, Glyma.08G285400, Glyma.08G287800, Glyma.08G294800, Glyma.08G297800, Glyma.08G299200,
Glyma.08G306300, Glyma.08G309500, Glyma.08G317400, Glyma.08G319600, Glyma.08G333700, Glyma.08G334300, Glyma.08G344900, Glyma.08G347600, Glyma.08G354200, Glyma.09G004300, Glyma.09G006300, Glyma.09G006600, Glyma.09G009500, Glyma.09G012400, Glyma.09G014800, Glyma.09G016600, Glyma.09G020800, Glyma.09G031800, Glyma.09G034400, Glyma.09G039600, Glyma.09G039700, Glyma.09G044200, Glyma.09G045800, Glyma.09G047200, Glyma.09G050800,
Glyma.09G051800, Glyma.09G052500, Glyma.09G067000, Glyma.09G080900, Glyma.09G097300, Glyma.09G110800, Glyma.09G114200, Glyma.09G121900, Glyma.09G127100, Glyma.09G130100, Glyma.09G131400, Glyma.09G133600, Glyma.09G137100, Glyma.09G138100, Glyma.09G139500, Glyma.09G143100, Glyma.09G144600, Glyma.09G147300, Glyma.09G149500, Glyma.09G154100, Glyma.09G154600, Glyma.09G158200, Glyma.09G165900, Glyma.09G169400, Glyma.09G169600,
Glyma.09G170100, Glyma.09G172500, Glyma.09G183700, Glyma.09G184500, Glyma.09G195800, Glyma.09G200500, Glyma.09G212100, Glyma.09G215100, Glyma.09G216700, Glyma.09G225500, Glyma.09G231400, Glyma.09G240900, Glyma.09G242700, Glyma.09G254600, Glyma.09G271200, Glyma.09G274300, Glyma.09G282900, Glyma.10G002100, Glyma.10G003400, Glyma.10G009200, Glyma.10G009800, Glyma.10G011800, Glyma.10G013700, Glyma.10G014100, Glyma.10G014200,
Glyma.10G016100, Glyma.10G018200, Glyma.10G026800, Glyma.10G027000, Glyma.10G027400, Glyma.10G036200, Glyma.10G039400, Glyma.10G040000, Glyma.10G041500, Glyma.10G044200, Glyma.10G055400, Glyma.10G058600, Glyma.10G060000, Glyma.10G066000, Glyma.10G069300, Glyma.10G073700, Glyma.10G089500, Glyma.10G093900, Glyma.10G105800, Glyma.10G106300, Glyma.10G109000, Glyma.10G110800, Glyma.10G111200, Glyma.10G112600, Glyma.10G130100,
Glyma.10G136100, Glyma.10G143900, Glyma.10G150000, Glyma.10G158000, Glyma.10G158400, Glyma.10G182900, Glyma.10G196500, Glyma.10G200500, Glyma.10G213600, Glyma.10G213800, Glyma.10G219900, Glyma.10G221300, Glyma.10G224200, Glyma.10G229800, Glyma.10G242900, Glyma.10G243500, Glyma.10G246300, Glyma.10G254700, Glyma.10G254800, Glyma.10G256400, Glyma.10G261400, Glyma.10G261600, Glyma.10G270300, Glyma.10G275700, Glyma.10G285300,
Glyma.10G295900, Glyma.11G000400, Glyma.11G003300, Glyma.11G011000, Glyma.11G012200, Glyma.11G016200, Glyma.11G017400, Glyma.11G019500, Glyma.11G032200, Glyma.11G034700, Glyma.11G034800, Glyma.11G036800, Glyma.11G043300, Glyma.11G048800, Glyma.11G051300, Glyma.11G052600, Glyma.11G054200, Glyma.11G060600, Glyma.11G065200, Glyma.11G066900, Glyma.11G067200, Glyma.11G068000, Glyma.11G074800, Glyma.11G075500, Glyma.11G079700,
Glyma.11G085700, Glyma.11G086400, Glyma.11G086600, Glyma.11G086900, Glyma.11G088800, Glyma.11G094800, Glyma.11G097300, Glyma.11G104100, Glyma.11G106900, Glyma.11G109900, Glyma.11G111100, Glyma.11G111400, Glyma.11G111800, Glyma.11G115400, Glyma.11G128300, Glyma.11G133200, Glyma.11G134800, Glyma.11G136400, Glyma.11G136700, Glyma.11G139000, Glyma.11G140300, Glyma.11G141400, Glyma.11G145600, Glyma.11G147200, Glyma.11G158400,
Glyma.11G159000, Glyma.11G162300, Glyma.11G164300, Glyma.11G164400, Glyma.11G165000, Glyma.11G170300, Glyma.11G171400, Glyma.11G172200, Glyma.11G188100, Glyma.11G200100, Glyma.11G208700, Glyma.11G210800, Glyma.11G225100, Glyma.11G229300, Glyma.11G230200, Glyma.11G237700, Glyma.11G239600, Glyma.11G240200, Glyma.11G247100, Glyma.11G255100, Glyma.12G001600, Glyma.12G005200, Glyma.12G011100, Glyma.12G023300, Glyma.12G025100,
Glyma.12G027400, Glyma.12G038000, Glyma.12G038300, Glyma.12G038600, Glyma.12G042500, Glyma.12G049400, Glyma.12G054900, Glyma.12G057700, Glyma.12G060400, Glyma.12G063100, Glyma.12G064000, Glyma.12G065300, Glyma.12G070300, Glyma.12G071900, Glyma.12G074500, Glyma.12G075200, Glyma.12G076500, Glyma.12G076900, Glyma.12G084200, Glyma.12G089400, Glyma.12G115700, Glyma.12G128600, Glyma.12G129700, Glyma.12G139200, Glyma.12G139700,
Glyma.12G151300, Glyma.12G160200, Glyma.12G170100, Glyma.12G179100, Glyma.12G190900, Glyma.12G203100, Glyma.12G203600, Glyma.12G206300, Glyma.12G206400, Glyma.12G207000, Glyma.12G218100, Glyma.12G220100, Glyma.12G221400, Glyma.12G230300, Glyma.12G235700, Glyma.13G011200, Glyma.13G011400, Glyma.13G011500, Glyma.13G011600, Glyma.13G011700, Glyma.13G012100, Glyma.13G020800, Glyma.13G021100, Glyma.13G021800, Glyma.13G022700,
Glyma.13G023200, Glyma.13G035500, Glyma.13G055200, Glyma.13G060000, Glyma.13G060800, Glyma.13G083400, Glyma.13G089200, Glyma.13G089800, Glyma.13G095700, Glyma.13G100100, Glyma.13G103100, Glyma.13G105400, Glyma.13G111700, Glyma.13G113300, Glyma.13G117300, Glyma.13G118600, Glyma.13G126500, Glyma.13G131300, Glyma.13G131800, Glyma.13G134800, Glyma.13G144200, Glyma.13G146500, Glyma.13G147300, Glyma.13G159400, Glyma.13G163500,
Glyma.13G201200, Glyma.13G204200, Glyma.13G206100, Glyma.13G210900, Glyma.13G215400, Glyma.13G217700, Glyma.13G227500, Glyma.13G227900, Glyma.13G239300, Glyma.13G241700, Glyma.13G249600, Glyma.13G254500, Glyma.13G258400, Glyma.13G258600, Glyma.13G258700, Glyma.13G260200, Glyma.13G272600, Glyma.13G279100, Glyma.13G280000, Glyma.13G283300, Glyma.13G284700, Glyma.13G285000, Glyma.13G288300, Glyma.13G298100, Glyma.13G309900,
Glyma.13G311900, Glyma.13G312200, Glyma.13G316800, Glyma.13G318800, Glyma.13G327500, Glyma.13G330600, Glyma.13G334900, Glyma.13G343100, Glyma.13G344600, Glyma.13G344700, Glyma.13G358500, Glyma.13G361100, Glyma.13G367400, Glyma.13G368800, Glyma.14G001800, Glyma.14G006500, Glyma.14G007500, Glyma.14G015900, Glyma.14G025300, Glyma.14G039000, Glyma.14G045400, Glyma.14G046400, Glyma.14G061600, Glyma.14G063400, Glyma.14G066000,
Glyma.14G066400, Glyma.14G076700, Glyma.14G096200, Glyma.14G103000, Glyma.14G106500, Glyma.14G114300, Glyma.14G118600, Glyma.14G123000, Glyma.14G128500, Glyma.14G136300, Glyma.14G143600, Glyma.14G156400, Glyma.14G163500, Glyma.14G172300, Glyma.14G175900, Glyma.14G177000, Glyma.14G178800, Glyma.14G186700, Glyma.14G190200, Glyma.14G197400, Glyma.14G214700, Glyma.14G216400, Glyma.14G219100, Glyma.14G222100, Glyma.15G001100,
Glyma.15G002900, Glyma.15G005500, Glyma.15G005900, Glyma.15G006700, Glyma.15G011100, Glyma.15G014800, Glyma.15G034000, Glyma.15G047200, Glyma.15G047400, Glyma.15G051000, Glyma.15G051100, Glyma.15G056500, Glyma.15G057700, Glyma.15G058500, Glyma.15G059300, Glyma.15G064600, Glyma.15G066900, Glyma.15G071800, Glyma.15G075700, Glyma.15G077400, Glyma.15G080100, Glyma.15G080300, Glyma.15G091000, Glyma.15G094900, Glyma.15G095200,
Glyma.15G097700, Glyma.15G101100, Glyma.15G101200, Glyma.15G107700, Glyma.15G110700, Glyma.15G111000, Glyma.15G120100, Glyma.15G127200, Glyma.15G132500, Glyma.15G136400, Glyma.15G139100, Glyma.15G148900, Glyma.15G150800, Glyma.15G154700, Glyma.15G154800, Glyma.15G156400, Glyma.15G158100, Glyma.15G163600, Glyma.15G163800, Glyma.15G167700, Glyma.15G177800, Glyma.15G179300, Glyma.15G189000, Glyma.15G190500, Glyma.15G198900,
Glyma.15G201900, Glyma.15G206800, Glyma.15G217500, Glyma.15G222200, Glyma.15G225900, Glyma.15G226200, Glyma.15G242100, Glyma.15G244700, Glyma.15G245200, Glyma.15G246400, Glyma.15G260400, Glyma.15G261300, Glyma.15G266600, Glyma.16G000100, Glyma.16G013300, Glyma.16G014100, Glyma.16G014400, Glyma.16G017400, Glyma.16G018000, Glyma.16G025000, Glyma.16G035100, Glyma.16G037600, Glyma.16G050300, Glyma.16G052600, Glyma.16G066200,
Glyma.16G080200, Glyma.16G083400, Glyma.16G086300, Glyma.16G086400, Glyma.16G086600, Glyma.16G097100, Glyma.16G114000, Glyma.16G114100, Glyma.16G114700, Glyma.16G120200, Glyma.16G128600, Glyma.16G128800, Glyma.16G129600, Glyma.16G132400, Glyma.16G134600, Glyma.16G136500, Glyma.16G139600, Glyma.16G146200, Glyma.16G146500, Glyma.16G163000, Glyma.16G177100, Glyma.16G179800, Glyma.16G185900, Glyma.16G187000, Glyma.16G188900,
Glyma.16G189800, Glyma.16G201500, Glyma.16G204700, Glyma.16G205100, Glyma.16G208000, Glyma.16G209500, Glyma.16G215800, Glyma.17G002400, Glyma.17G005900, Glyma.17G006600, Glyma.17G010100, Glyma.17G027400, Glyma.17G040800, Glyma.17G048000, Glyma.17G055800, Glyma.17G058300, Glyma.17G059800, Glyma.17G060900, Glyma.17G067600, Glyma.17G080300, Glyma.17G090900, Glyma.17G094200, Glyma.17G096900, Glyma.17G097200, Glyma.17G106000,
Glyma.17G107400, Glyma.17G112100, Glyma.17G113600, Glyma.17G116700, Glyma.17G118100, Glyma.17G125500, Glyma.17G128200, Glyma.17G131800, Glyma.17G134600, Glyma.17G141800, Glyma.17G142100, Glyma.17G142900, Glyma.17G149200, Glyma.17G153100, Glyma.17G156200, Glyma.17G159400, Glyma.17G170000, Glyma.17G180500, Glyma.17G185300, Glyma.17G186100, Glyma.17G206000, Glyma.17G209300, Glyma.17G212900, Glyma.17G219600, Glyma.17G221300,
Glyma.17G223400, Glyma.17G235400, Glyma.17G235500, Glyma.17G240400, Glyma.17G259300, Glyma.17G260300, Glyma.17G261500, Glyma.18G001300, Glyma.18G003200, Glyma.18G006100, Glyma.18G007800, Glyma.18G008600, Glyma.18G014300, Glyma.18G024200, Glyma.18G036300, Glyma.18G037000, Glyma.18G043600, Glyma.18G050100, Glyma.18G050400, Glyma.18G062500, Glyma.18G066100, Glyma.18G066500, Glyma.18G088400, Glyma.18G093200, Glyma.18G096700,
Glyma.18G096800, Glyma.18G098200, Glyma.18G106800, Glyma.18G108100, Glyma.18G117700, Glyma.18G134000, Glyma.18G136700, Glyma.18G137700, Glyma.18G146400, Glyma.18G149700, Glyma.18G159000, Glyma.18G165100, Glyma.18G172200, Glyma.18G182700, Glyma.18G183300, Glyma.18G185600, Glyma.18G186900, Glyma.18G188400, Glyma.18G189100, Glyma.18G202100, Glyma.18G211600, Glyma.18G212400, Glyma.18G215000, Glyma.18G220100, Glyma.18G224400,
Glyma.18G238400, Glyma.18G251700, Glyma.18G258800, Glyma.18G263000, Glyma.18G288200, Glyma.18G299600, Glyma.19G000500, Glyma.19G004200, Glyma.19G006700, Glyma.19G008100, Glyma.19G008900, Glyma.19G025700, Glyma.19G037600, Glyma.19G049400, Glyma.19G057100, Glyma.19G059500, Glyma.19G060800, Glyma.19G071500, Glyma.19G087800, Glyma.19G088100, Glyma.19G095400, Glyma.19G097000, Glyma.19G100900, Glyma.19G103000, Glyma.19G106100,
Glyma.19G108000, Glyma.19G112300, Glyma.19G115300, Glyma.19G119600, Glyma.19G130300, Glyma.19G139200, Glyma.19G140400, Glyma.19G145400, Glyma.19G146300, Glyma.19G158800, Glyma.19G160400, Glyma.19G167100, Glyma.19G168100, Glyma.19G171100, Glyma.19G177500, Glyma.19G187300, Glyma.19G187400, Glyma.19G193200, Glyma.19G194700, Glyma.19G198100, Glyma.19G203500, Glyma.19G228000, Glyma.19G242400, Glyma.19G247400, Glyma.19G260900,
Glyma.20G016300, Glyma.20G016400, Glyma.20G016500, Glyma.20G019400, Glyma.20G020600, Glyma.20G020700, Glyma.20G032700, Glyma.20G039600, Glyma.20G065400, Glyma.20G070400, Glyma.20G076400, Glyma.20G079700, Glyma.20G084300, Glyma.20G087500, Glyma.20G088200, Glyma.20G088600, Glyma.20G122100, Glyma.20G123100, Glyma.20G125600, Glyma.20G128400, Glyma.20G136400, Glyma.20G136500, Glyma.20G136600, Glyma.20G151500, Glyma.20G154300,
Glyma.20G155300, Glyma.20G159200, Glyma.20G165800, Glyma.20G167300, Glyma.20G170000, Glyma.20G171400, Glyma.20G177500, Glyma.20G179600, Glyma.20G186800, Glyma.20G190100, Glyma.20G193700, Glyma.20G198000, Glyma.20G199700, Glyma.20G203500, Glyma.20G203600, Glyma.20G210000, Glyma.20G212900, Glyma.20G215800, Glyma.20G223100, Glyma.20G223900, Glyma.20G225700, Glyma.20G230100, Glyma.20G233300, Glyma.20G234400, Glyma.20G240700,
Glyma.20G242800, Glyma.20G245300, Glyma.20G245900, Glyma.U011500, Glyma.U014900, Glyma.U017900, Glyma.U039600, Glyma.U044900
